PRPP biosynthesis I

Organism: Actinidia chinensis
Source: Plant Reactome R-ACH-1119278

Inferred computationally, by protein orthology, from the curated rice pathway; names of forms and residue numbers follow that pathway's proteins.

Part of: Nucleotide metabolism

Steps:

Step 1. ribose-phosphate diphosphokinase
Inputs: ATP + R5P
Outputs: AMP + PRPP
Takes place in: cytosol
Catalyst: ribose phosphate diphosphokinase, ribose phosphate diphosphokinase activity (EC 2.7.6.1)
Where:
  R5P = D-ribofuranose 5-phosphate(2-)
  PRPP = 5-O-phosphonato-alpha-D-ribofuranosyl diphosphate(5-)
  ribose phosphate diphosphokinase = any of Homologues of phosphoribosyl transferase (LOC_OS01G52530.1), Homologues of phosphoribosyl transferase (LOC_OS02G03540.1), CEY00_Acc00006
  Homologues of phosphoribosyl transferase (LOC_OS01G52530.1) = any of CEY00_Acc32804, CEY00_Acc14218
  Homologues of phosphoribosyl transferase (LOC_OS02G03540.1) = any of CEY00_Acc09394, CEY00_Acc17169

Genes (5): CEY00_Acc00006, CEY00_Acc09394, CEY00_Acc14218, CEY00_Acc17169, CEY00_Acc32804